Organism: Cariama cristata. Proteins placed by automatic annotation (unreviewed entries).

Member: alpha-1,3-mannosyl-glycoprotein 2-beta-N-acetylglucosaminyltransferase (EC 2.4.1.101). Genes: N322_05339 (A0A091LU02)
  N(4)-(alpha-D-Man-(1->3)-[alpha-D-Man-(1->3)-[alpha-D-Man-(1->6)]-alpha-D-Man-(1->6)]-beta-D-Man-(1->4)-beta-D-GlcNAc-(1->4)-beta-D-GlcNAc)-L-asparaginyl-[protein] (N-glucan mannose isomer 5A1,2) + UDP-N-acetyl-alpha-D-glucosamine = N(4)-{beta-D-GlcNAc-(1->2)-alpha-D-Man-(1->3)-[alpha-D-Man-(1->3)-[alpha-D-Man-(1->6)]-alpha-D-Man-(1->6)]-beta-D-Man-(1->4)-beta-D-GlcNAc-(1->4)-beta-D-GlcNAc}-L-asparaginyl-[protein] + UDP + H(+) [RHEA:11456]
Member: D-ribitol-5-phosphate cytidylyltransferase (EC 2.7.7.40). Genes: N322_06209 (A0A091LX28)
  D-ribitol 5-phosphate + CTP + H(+) = CDP-L-ribitol + diphosphate [RHEA:12456]
  D-ribulose 5-phosphate + CTP + H(+) = CDP-D-ribulose + diphosphate [RHEA:53612]
  D-ribose 5-phosphate + CTP + H(+) = CDP-D-ribose + diphosphate [RHEA:53872]
Member: alpha-1,6-mannosyl-glycoprotein 2-beta-N-acetylglucosaminyltransferase (EC 2.4.1.143). Genes: N322_02957 (A0A091M8E6)
  an N(4)-{beta-D-GlcNAc-(1->2)-alpha-D-Man-(1->3)-[alpha-D-Man-(1->6)]-beta-D-Man-(1->4)-beta-D-GlcNAc-(1->4)-beta-D-GlcNAc}-L-asparaginyl-[protein] + UDP-N-acetyl-alpha-D-glucosamine = N(4)-{beta-D-GlcNAc-(1->2)-alpha-D-Man-(1->3)-[beta-D-GlcNAc-(1->2)-alpha-D-Man-(1->6)]-beta-D-Man-(1->4)-beta-D-GlcNAc-(1->4)-beta-D-GlcNAc}-L-asparaginyl-[protein] + UDP + H(+) [RHEA:12941]
Member: UDP-N-acetylglucosamine--dolichyl-phosphate N-acetylglucosaminephosphotransferase (EC 2.7.8.15). Genes: N322_08714 (A0A091LRN1)
  a di-trans,poly-cis-dolichyl phosphate + UDP-N-acetyl-alpha-D-glucosamine = an N-acetyl-alpha-D-glucosaminyl-diphospho-di-trans,poly-cis-dolichol + UMP [RHEA:13289]
Member: dolichyldiphosphatase (EC 3.6.1.43). Genes: N322_08155 (A0A091MX18)
  a di-trans,poly-cis-dolichyl diphosphate + H2O = a di-trans,poly-cis-dolichyl phosphate + phosphate + H(+) [RHEA:14385]
Member: xylosylprotein 4-beta-galactosyltransferase (EC 2.4.1.133). Genes: N322_05709 (A0A091LZU9)
  3-O-(beta-D-xylosyl)-L-seryl-[protein] + UDP-alpha-D-galactose = 3-O-(beta-D-galactosyl-(1->4)-beta-D-xylosyl)-L-seryl-[protein] + UDP + H(+) [RHEA:15297]
Member: N-acetylgalactosaminide beta-1,3-galactosyltransferase (EC 2.4.1.122). Genes: N322_04369 (A0A091LZY6)
  an N-acetyl-alpha-D-galactosaminyl derivative + UDP-alpha-D-galactose = a beta-D-galactosyl-(1->3)-N-acetyl-alpha-D-galactosaminyl derivative + UDP + H(+) [RHEA:15621]
Member: alpha-1,6-mannosyl-glycoprotein 6-beta-N-acetylglucosaminyltransferase (EC 2.4.1.155). Genes: N322_13160 (A0A091MDL2)
  N(4)-{beta-D-GlcNAc-(1->2)-[beta-D-GlcNAc-(1->4)]-alpha-D-Man-(1->3)-[beta-D-GlcNAc-(1->2)-alpha-D-Man-(1->6)]-beta-D-Man-(1->4)-beta-D-GlcNAc-(1->4)-beta-D-GlcNAc}-L-asparaginyl-[protein] + UDP-N-acetyl-alpha-D-glucosamine = N(4)-{beta-D-GlcNAc-(1->2)-[beta-D-GlcNAc-(1->4)]-alpha-D-Man-(1->3)-[beta-D-GlcNAc-(1->2)-[beta-D-GlcNAc-(1->6)]-alpha-D-Man-(1->6)]-beta-D-Man-(1->4)-beta-D-GlcNAc-(1->4)-beta-D-GlcNAc}-L-asparaginyl-[protein] + UDP + H(+) [RHEA:16921]
Member: N-acetyllactosamine synthase (EC 2.4.1.90). Genes: N322_00732 (A0A091M9B9)
  N-acetyl-D-glucosamine + UDP-alpha-D-galactose = beta-D-galactosyl-(1->4)-N-acetyl-D-glucosamine + UDP + H(+) [RHEA:17745]
Member: dolichyl-diphosphooligosaccharide--protein glycotransferase (EC 2.4.99.18). Genes: N322_05527 (A0A091M8A6)
  a di-trans,poly-cis-dolichyl diphosphooligosaccharide + L-asparaginyl-[protein] = N(4)-(oligosaccharide-(1->4)-N-acetyl-beta-D-glucosaminyl-(1->4)-N-acetyl-beta-D-glucosaminyl)-L-asparaginyl-[protein] + a di-trans,poly-cis-dolichyl diphosphate + H(+) [RHEA:22980]
Member: galactosylgalactosylxylosylprotein 3-beta-glucuronosyltransferase (EC 2.4.1.135). Genes: N322_06399 (A0A091LXF4), N322_13810 (A0A091ML58)
  3-O-(beta-D-galactosyl-(1->3)-beta-D-galactosyl-(1->4)-beta-D-xylosyl)-L-seryl-[protein] + UDP-alpha-D-glucuronate = 3-O-(beta-D-GlcA-(1->3)-beta-D-Gal-(1->3)-beta-D-Gal-(1->4)-beta-D-Xyl)-L-seryl-[protein] + UDP + H(+) [RHEA:24168]
Member: dolichyl-P-Man:Man5GlcNAc2-PP-dolichol alpha-1,3-mannosyltransferase (EC 2.4.1.258). Genes: N322_07523 (A0A091MNZ0)
  an alpha-D-Man-(1->2)-alpha-D-Man-(1->2)-alpha-D-Man-(1->3)-[alpha-D-Man-(1->6)]-beta-D-Man-(1->4)-beta-D-GlcNAc-(1->4)-alpha-D-GlcNAc-diphospho-di-trans,poly-cis-dolichol + a di-trans,poly-cis-dolichyl beta-D-mannosyl phosphate = an alpha-D-Man-(1->2)-alpha-D-Man-(1->2)-alpha-D-Man-(1->3)-[alpha-D-Man-(1->3)-alpha-D-Man-(1->6)]-beta-D-Man-(1->4)-beta-D-GlcNAc-(1->4)-alpha-D-GlcNAc-diphospho-di-trans,poly-cis-dolichol + a di-trans,poly-cis-dolichyl phosphate + H(+) [RHEA:29527]
Member: dolichyl-P-Man:Man7GlcNAc2-PP-dolichol alpha-1,6-mannosyltransferase (EC 2.4.1.260). Genes: N322_04625 (A0A091M7F9)
  an alpha-D-Man-(1->2)-alpha-D-Man-(1->2)-alpha-D-Man-(1->3)-[alpha-D-Man-(1->2)-alpha-D-Man-(1->3)-alpha-D-Man-(1->6)]-beta-D-Man-(1->4)-beta-D-GlcNAc-(1->4)-alpha-D-GlcNAc-diphospho-di-trans,poly-cis-dolichol + a di-trans,poly-cis-dolichyl beta-D-mannosyl phosphate = an alpha-D-Man-(1->2)-alpha-D-Man-(1->2)-alpha-D-Man-(1->3)-[alpha-D-Man-(1->2)-alpha-D-Man-(1->3)-[alpha-D-Man-(1->6)]-alpha-D-Man-(1->6)]-beta-D-Man-(1->4)-beta-D-GlcNAc-(1->4)-alpha-D-GlcNAc-diphospho-di-trans,poly-cis-dolichol + a di-trans,poly-cis-dolichyl phosphate + H(+) [RHEA:29535]
Member: dolichyl-P-Glc:Man9GlcNAc2-PP-dolichol alpha-1,3-glucosyltransferase (EC 2.4.1.267). Genes: N322_04325 (A0A091LQD6)
  an alpha-D-Man-(1->2)-alpha-D-Man-(1->2)-alpha-D-Man-(1->3)-[alpha-D-Man-(1->2)-alpha-D-Man-(1->3)-[alpha-D-Man-(1->2)-alpha-D-Man-(1->6)]-alpha-D-Man-(1->6)]-beta-D-Man-(1->4)-beta-D-GlcNAc-(1->4)-alpha-D-GlcNAc-diphospho-di-trans,poly-cis-dolichol + a di-trans,poly-cis-dolichyl beta-D-glucosyl phosphate = an alpha-D-Glc-(1->3)-alpha-D-Man-(1->2)-alpha-D-Man-(1->2)-alpha-D-Man-(1->3)-[alpha-D-Man-(1->2)-alpha-D-Man-(1->3)-[alpha-D-Man-(1->2)-alpha-D-Man-(1->6)]-alpha-D-Man-(1->6)]-beta-D-Man-(1->4)-beta-D-GlcNAc-(1->4)-alpha-D-GlcNAc-diphospho-di-trans,poly-cis-dolichol + a di-trans,poly-cis-dolichyl phosphate + H(+) [RHEA:30635]
Member: glucosylceramide beta-1,4-galactosyltransferase (EC 2.4.1.274). Genes: N322_07412 (A0A091M5I8)
  a beta-D-glucosyl-(1<->1')-N-acylsphing-4-enine + UDP-alpha-D-galactose = a beta-D-Gal-(1->4)-beta-D-Glc-(1<->1)-Cer(d18:1(4E)) + UDP + H(+) [RHEA:31495]
Member: protein O-mannose beta-1,4-N-acetylglucosaminyltransferase (EC 2.4.1.312). Genes: N322_13469 (A0A091LZ32)
  3-O-(alpha-D-mannosyl)-L-threonyl-[protein] + UDP-N-acetyl-alpha-D-glucosamine = 3-O-(N-acetyl-beta-D-glucosaminyl-(1->4)-alpha-D-mannosyl)-L-threonyl-[protein] + UDP + H(+) [RHEA:37663]
Member: polypeptide N-acetylgalactosaminyltransferase (EC 2.4.1.41). Genes: N322_13789 (A0A091LMZ1), N322_10207 (A0A091LRG0), N322_06542 (A0A091LV04), N322_02568 (A0A091M099)
  L-threonyl-[protein] + UDP-N-acetyl-alpha-D-galactosamine = a 3-O-[N-acetyl-alpha-D-galactosaminyl]-L-threonyl-[protein] + UDP + H(+) [RHEA:52424]
  L-seryl-[protein] + UDP-N-acetyl-alpha-D-galactosamine = a 3-O-[N-acetyl-alpha-D-galactosaminyl]-L-seryl-[protein] + UDP + H(+) [RHEA:23956]
Member: dolichyl-phosphate-mannose--protein mannosyltransferase (EC 2.4.1.109). Genes: N322_08346 (A0A091M9U4)
  a di-trans,poly-cis-dolichyl beta-D-mannosyl phosphate + L-threonyl-[protein] = 3-O-(alpha-D-mannosyl)-L-threonyl-[protein] + a di-trans,poly-cis-dolichyl phosphate + H(+) [RHEA:53396]
  a di-trans,poly-cis-dolichyl beta-D-mannosyl phosphate + L-seryl-[protein] = 3-O-(alpha-D-mannosyl)-L-seryl-[protein] + a di-trans,poly-cis-dolichyl phosphate + H(+) [RHEA:17377]
Member. Genes: N322_06737 (A0A091MA00)
  3-O-(alpha-D-mannosyl)-L-threonyl-[protein] + UDP-N-acetyl-alpha-D-glucosamine = 3-O-(N-acetyl-beta-D-glucosaminyl-(1->2)-alpha-D-mannosyl)-L-threonyl-[protein] + UDP + H(+) [RHEA:54128]
Member: peptide-O-fucosyltransferase (EC 2.4.1.221). Genes: N322_08614 (A0A091M6Z0)
  L-seryl-[protein] + GDP-beta-L-fucose = 3-O-(alpha-L-fucosyl)-L-seryl-[protein] + GDP + H(+) [RHEA:63644]
  L-threonyl-[protein] + GDP-beta-L-fucose = 3-O-(alpha-L-fucosyl)-L-threonyl-[protein] + GDP + H(+) [RHEA:70491]
Other members. Genes: N322_07184 (A0A091LN73), N322_09631 (A0A091LPW5), N322_02186 (A0A091LWD1), N322_06088 (A0A091LXJ8), N322_12542 (A0A091LZ22), N322_03217 (A0A091LZ85), N322_08177 (A0A091M208), N322_02139 (A0A091M2U6), N322_04905 (A0A091M435), N322_02390 (A0A091M511), N322_00733 (A0A091M6C3), N322_06690 (A0A091N2L8)

Pathway: protein glycosylation (protein modification) in Cariama cristata.
